C5-Branched dibasic acid metabolism - Glutamicibacter nicotianae
KEGG pathway gnc00660
Organism: Glutamicibacter nicotianae (Prokaryotes > Bacteria > Actinomycetota > Glutamicibacter)
Projected from a reference pathway through KEGG orthologs, so not all of it need apply to this organism.
Class: Metabolism > Carbohydrate metabolism

Isoleucine biosynthesis, pyruvate => 2-oxobutanoate (module M00535, partly present):
1) Pyruvate => (R)-2-Methylmalate. Reaction R07399. No gene is listed for this step.
2) (R)-2-Methylmalate <=> 2-Methylmaleate. (R)-2-Methylmalate <=> 2-Methylmaleate + H2O (R03896, EC 4.2.1.35). Catalysed by 3-isopropylmalate/(R)-2-methylmalate dehydratase large subunit: leuC (QQS42_07310); 3-isopropylmalate/(R)-2-methylmalate dehydratase small subunit: leuD (QQS42_07315).
3) 2-Methylmaleate <=> D-erythro-3-Methylmalate. 2-Methylmaleate + H2O <=> D-erythro-3-Methylmalate (R03898, EC 4.2.1.35). Catalysed by 3-isopropylmalate/(R)-2-methylmalate dehydratase large subunit: leuC; 3-isopropylmalate/(R)-2-methylmalate dehydratase small subunit: leuD.
4) D-erythro-3-Methylmalate <=> 2-Oxobutanoate. 2-Oxobutanoate + CO2 + NADH + H+ <=> D-erythro-3-Methylmalate + NAD+ (R00994, EC 1.1.1.85). Catalysed by 3-isopropylmalate dehydrogenase: QQS42_07250.

Further reactions:
* Pyruvate => (S)-2-Acetolactate. (S)-2-Acetolactate + CO2 <=> 2 Pyruvate (R00226, EC 2.2.1.6). Catalysed by acetolactate synthase I/II/III large subunit: QQS42_07095, QQS42_01150, QQS42_03160; acetolactate synthase I/III small subunit: ilvN (QQS42_07100).
* Itaconate <=> Itaconyl-CoA. ATP + Itaconate + CoA <=> ADP + Orthophosphate + Itaconyl-CoA (R02404, EC 6.2.1.5). Catalysed by succinyl-CoA synthetase alpha subunit: sucD (QQS42_03090); succinyl-CoA synthetase beta subunit: sucC (QQS42_03085).
